Organism: Cellulophaga algicola DSM 14237. Proteins placed by automatic annotation (unreviewed entries).

Member: 3-hydroxyacyl-CoA dehydrogenase (EC 1.1.1.35). Genes: Celal_0104 (E6X712)
  a (3S)-3-hydroxyacyl-CoA + NAD(+) = a 3-oxoacyl-CoA + NADH + H(+) [RHEA:22432]

Pathway: fatty acid beta-oxidation (lipid metabolism) in Cellulophaga algicola DSM 14237.
